phaeogem Fistulifera solaris: Reactions with no subsystem (part 1 of 10)
Organism: Fistulifera solaris
1096 reactions and 4134 genes.

1. carbonyl reductase 1 (1.1.1.197-RXN)
   prostaglandin E1 + NADP+ <-> 15-dehydro-prostaglandin E1 + NADPH + H+  (cytosol)
   Genes: (FisN_29Hh127 and FisN_29Lh126 and FisN_29Hh125 and FisN_29Lh125 and FisN_29Hh126 and FisN_29Lh127) or (FisN_17Lh182 and FisN_17Hh182)

2. GDP-L-fucose synthase (1.1.1.271-RXN)
   GDP-4-dehydro-α-D-rhamnose + NADPH + H+ -> GDP-β-L-fucose + NADP+  (cytosol)
   Genes: FisN_19Hh082 and FisN_19Lh082

3. GDP-L-fucose:polypeptide fucosyltransferase (2.4.1.221-RXN)
   GDP-β-L-fucose + a [protein]-L-serine -> GDP + a [protein]-3-O-α-L-fucosyl-L-serine + H+  (cytosol)
   Genes: (FisN_3Hh162 and FisN_3Lh162) or (FisN_1Hh243 and FisN_1Lh243)

4. RXN-22953
   GDP-β-L-fucose + a [protein]-(L-serine/L-threonine) -> GDP + a [protein]-3-O-α-L-fucosy-(L-serine/L-threonine) + H+  (cytosol)
   Genes: (FisN_3Hh162 and FisN_3Lh162) or (FisN_1Hh243 and FisN_1Lh243)

5. RXN-22955
   a [protein with EGF-like domain]-(L-serine/L-threonine) + GDP-β-L-fucose -> GDP + a [protein with EGF-like domain]-3-O-α-L-fucosy-(L-serine/L-threonine) + H+  (cytosol)
   Genes: (FisN_3Hh162 and FisN_3Lh162) or (FisN_1Hh243 and FisN_1Lh243)

6. D-glucitol:NADP+ oxidoreductase (1.1.1.289-RXN)
   D-sorbitol + NADP+ <-> keto-L-sorbose + NADPH + H+  (cytosol)
   Genes: FisN_22Hh051 and FisN_31Hh026 and FisN_31Lh026 and FisN_22Lh051

7. L-iditol 2-dehydrogenase (L-IDITOL-2-DEHYDROGENASE-RXN)
   L-iditol + NAD+ <-> keto-L-sorbose + NADH + H+  (cytosol)
   Genes: FisN_UnNu018 and FisN_4Lu513

8. RXN-14811
   keto-L-sorbose <-> L-sorbopyranose  (cytosol)

9. 3-Hydroxy-2-methyl-3-phytyl-2,3-dihydronaphthoquinone:oxidized- (1.1.4.2-RXN)
   L-dithiothreitol + vitamin K 2,3-epoxide -> oxidized dithiothreitol + 3-hydroxy-2-methyl-3-phytyl-2,3-dihydronaphthoquinone  (cytosol)
   Genes: FisN_4Hh240 and FisN_4Lh240

10. dimethylaniline monooxygenase (1.14.13.8-RXN)
   H+ + N,N-dimethylaniline + dioxygen + NADPH -> N,N-dimethylaniline-N-oxide + H2O + NADP+  (cytosol)
   Genes: FisN_22Lh208 and FisN_22Hh208

11. dihydrodiol dehydrogenase / D-xylose 1-dehydrogenase (NADP) (1.3.1.20-RXN)
   (1R,2R)-cyclohexa-3,5-diene-1,2-diol + NADP+ <-> catechol + NADPH + H+  (cytosol)
   Genes: (FisN_12Lh188 and FisN_12Hh188) or (FisN_26Hh159 and FisN_26Lh159)

12. (2S)-2-{[1-(R)-carboxyethyl]amino}pentanoate dehydrogenase (NAD+, (1.5.1.28-RXN)
   H2O + NAD+ + (2S)-2-{[1-(R)-carboxyethyl]amino}pentanoate <-> H+ + NADH + pyruvate + L-norvaline  (cytosol)
   Genes: FisN_19Hh081 and FisN_19Lh081

13. L-alanine-alpha-keto acid aminotransferase (ALANINE--OXO-ACID-AMINOTRANSFERASE-RXN)
   L-alanine + a 2-oxo carboxylate <-> pyruvate + an L-amino acid  (cytosol)
   Genes: FisN_3Hh087 and FisN_3Lh087

14. D-Alanine:2-oxoglutarate aminotransferase (D-ALANINE-AMINOTRANSFERASE-RXN)
   2-oxoglutarate + D-alanine <-> D-glutamate + pyruvate  (cytosol)
   Genes: FisN_11Lh347 and FisN_11Hh347

15. D-Glutamate hydro-lyase (cyclizing) (D-GLUTAMATE-CYCLASE-RXN)
   D-glutamate -> 5-oxo-D-proline + H2O  (cytosol)
   Genes: (FisN_17Lh076 and FisN_17Hh076) or (FisN_1Lh176 and FisN_1Hh176)

16. pyruvate-ferredoxin/flavodoxin oxidoreductase (PYFLAVOXRE-RXN)
   pyruvate + CoA + an oxidized flavodoxin + H+ <-> acetyl-CoA + CO2 + a reduced flavodoxin  (cytosol)
   Genes: FisN_11Lh327 and FisN_11Hh327

17. Malonate-semialdehyde dehydrogenase (acetylating) (1.2.1.18-RXN)
   3-oxopropanoate + CoA + NADP+ <-> acetyl-CoA + CO2 + NADPH  (cytosol)
   Genes: (FisN_20Lh071 and FisN_20Hh071) or (FisN_5Hh243 and FisN_5Lh243)

18. arylamine N-acetyltransferase (2.3.1.118-RXN)
   an N-hydroxy-arylamine + acetyl-CoA -> an N-acetoxyarylamine + CoA  (cytosol)
   Genes: FisN_4Lh429 and FisN_6Lh207 and FisN_6Hh207 and FisN_4Hh429

19. ribosomal-protein-alanine N-acetyltransferase (2.3.1.128-RXN)
   acetyl-CoA + an N-terminal L-alanyl-[S18 protein of 30S ribosome] -> an N-terminal N-acetyl-L-alanyl-[S18 protein of 30S ribosome] + CoA + H+  (cytosol)
   Genes: (FisN_28Lh006) or (FisN_28Hh006)

20. Acetyl-CoA:N-acetylneuraminate 7-O-acetyltransferase (2.3.1.45-RXN)
   N-acetylneuraminate + acetyl-CoA -> N-acetyl-7-O-acetylneuraminate + CoA  (cytosol)
   Genes: (FisN_18Lh211 and FisN_18Hh211) or (FisN_5Hh379 and FisN_5Lh379) or (FisN_33Hh029 and FisN_33Lh029)

21. Acetyl-CoA hydrolase (ACETYL-COA-HYDROLASE-RXN)
   H2O + acetyl-CoA -> H+ + acetate + CoA  (cytosol)
   Genes: (FisN_15Hh039 and FisN_15Lh039) or (FisN_1Lh065 and FisN_1Hh065)

22. RXN-22319
   acetic acid <-> H+ + acetate  (cytosol)

23. arylamine N-acetyltransferase (ARYLAMINE-N-ACETYLTRANSFERASE-RXN)
   an arylamine + acetyl-CoA -> an N-acetylarylamine + CoA  (cytosol)
   Genes: (FisN_4Lh429) or (FisN_6Lh207) or (FisN_6Hh207) or (FisN_4Hh429)

24. carnitine O-acetyltransferase (CARNITINE-O-ACETYLTRANSFERASE-RXN)
   acetyl-CoA + L-carnitine <-> O-acetyl-L-carnitine + CoA  (cytosol)
   Genes: (FisN_36Lh036 and FisN_36Hh036) or (FisN_7Hh265 and FisN_7Lh265) or (FisN_14Hh206 and FisN_14Lh206)

25. diamine N-acetyltransferase (DIAMACTRANS-RXN)
   acetyl-CoA + an aliphatic α,ω-diamine -> N-acetyl-diamine + CoA + H+  (cytosol)
   Genes: FisN_1Hh420 and FisN_1Lh420

26. pyruvate dehydrogenase E2 component (DIHYDLIPACETRANS-RXN)
   acetyl-CoA + dihydrolipoamide -> CoA + S-acetyldihydrolipoamide  (cytosol)
   Genes: (FisN_25Lh142 and FisN_25Hh142) or (FisN_3Lh038 and FisN_3Hh038) or (FisN_2Lh226 and FisN_2Hh226) or (FisN_12Lh029 and FisN_12Hh029) or (FisN_22Hh145 and FisN_22Lh145) or (FisN_13Lh049 and FisN_13Hh049)

27. histone acetyltransferase MYST1 (HISTONE-ACETYLTRANSFERASE-RXN)
   acetyl-CoA + a [histone]-L-lysine -> a [histone]-N6-acetyl-L-lysine + CoA + H+  (cytosol)
   Genes: (FisN_5Lh124 and FisN_5Hh124) or (FisN_9Lh380 and FisN_9Hh380) or (FisN_13Hh077 and FisN_13Lh077) or (FisN_4Lh160 and FisN_4Hh160) or (FisN_10Hh182 and FisN_10Lh182) or (FisN_12Hh303 and FisN_12Lh303) or (FisN_5Lh151 and FisN_5Hh151) or (FisN_3Hh410 and FisN_3Lh410) or (FisN_6Lh422 and FisN_6Hh422) or (FisN_3Lh257 and FisN_3Hh257) or (FisN_14Hh259 and FisN_14Lh259) or (FisN_35Lh005) or (FisN_22Hh182 and FisN_22Lh182) or (FisN_20Hh154 and FisN_20Lh154) or (FisN_22Hh156 and FisN_20Lh242 and FisN_20Hh242 and FisN_22Lh156) or (FisN_20Hu215) or (FisN_32Hu048) or (FisN_1Lh528 and FisN_1Hh528) or (FisN_11Lh054 and FisN_11Hh054) or (FisN_24Lh202) or (FisN_17Lu320) or (FisN_6Hh172 and FisN_6Lh172) or (FisN_32Hh056 and FisN_32Lh056) or (FisN_22Lh201 and FisN_22Hh201) or (FisN_9Hh337 and FisN_9Lh337) or (FisN_4Hh560 and FisN_4Lh560)

28. histone deacetylase 6 (3.5.1.98-RXN)
   a [histone]-N6-acetyl-L-lysine + H2O -> a [histone]-L-lysine + acetate  (cytosol)
   Genes: (FisN_37Hh001 and FisN_37Lh001) or (FisN_1Lh049 and FisN_1Hh049) or (FisN_3Hh180 and FisN_3Lh180) or (FisN_11Lh135 and FisN_11Hh135) or (FisN_4Lu511 and FisN_UnNu016) or (FisN_3Hh230 and FisN_3Lh230) or (FisN_1Hh326 and FisN_1Lh326) or (FisN_9Lh119 and FisN_9Hh119) or (FisN_1Hh341 and FisN_1Lh341) or (FisN_6Hh354 and FisN_6Lh354) or (FisN_35Hh046 and FisN_35Lh046) or (FisN_5Lh340 and FisN_5Hh340) or (FisN_6Lh366 and FisN_6Hh366) or (FisN_23Hh240 and FisN_23Lh240) or (FisN_9Lh093 and FisN_9Hh093) or (FisN_22Lh126 and FisN_26Lh156 and FisN_26Hh156 and FisN_22Hh126) or (FisN_24Lh113 and FisN_24Hh113)

29. (R)-citramalyl-CoA lyase (RXN-13231)
   (3R)-citramalyl-CoA <-> pyruvate + acetyl-CoA  (cytosol)
   Genes: FisN_16Hh165 and FisN_16Lh165

30. arylamine N-acetyltransferase (RXN-13870)
   3-amino-4-hydroxybenzoate + acetyl-CoA -> 3-acetylamino-4-hydroxybenzoate + CoA  (cytosol)
   Genes: (FisN_4Lh429) or (FisN_6Lh207) or (FisN_6Hh207) or (FisN_4Hh429)

31. arylamine N-acetyltransferase (RXN-13871)
   3-amino-4-hydroxybenzaldehyde + acetyl-CoA -> H+ + 3-acetylamino-4-hydroxybenzaldehyde + CoA  (cytosol)
   Genes: (FisN_4Lh429) or (FisN_6Lh207) or (FisN_6Hh207) or (FisN_4Hh429)

32. RXN-17865
   acetyl-CoA + an N-terminal-L-seryl-[histone H2A] -> an N-terminal Nα-acetyl-L-seryl-[histone H2A] + CoA + H+  (cytosol)
   Genes: FisN_5Lh151 and FisN_5Hh151

33. RXN-17866
   acetyl-CoA + an N-terminal-L-seryl-[histone H4] -> CoA + H+ + an N-terminal Nα-acetyl-L-seryl-[histone H4]  (cytosol)
   Genes: FisN_5Lh151 and FisN_5Hh151

34. RXN-17867
   acetyl-CoA + an N-terminal L-methionyl-L-lysyl-[protein] -> an N-terminal Nα-acetyl-L-methionyl-L-lysyl-[protein] + CoA + H+  (cytosol)
   Genes: FisN_14Hh259 and FisN_14Lh259

35. RXN-17868
   acetyl-CoA + an N-terminal-L-methionyl-L-valyl-[protein] -> an N-terminal Nα-acetyl-L-methionyl-L-valyl-[protein] + CoA + H+  (cytosol)
   Genes: FisN_14Hh259 and FisN_14Lh259

36. RXN-17869
   acetyl-CoA + an N-terminal-L-methionyl-L-alanyl-[protein] -> an N-terminal-Nα-acetyl-L-methionyl-L-alanyl-[protein] + CoA + H+  (cytosol)
   Genes: FisN_14Hh259 and FisN_14Lh259

37. RXN-17870
   acetyl-CoA + an N-terminal-L-methionyl-L-seryl-[protein] -> an N-terminal Nα-acetyl-L-methionyl-L-seryl-[protein] + CoA + H+  (cytosol)
   Genes: FisN_14Hh259 and FisN_14Lh259

38. RXN-17871
   acetyl-CoA + an N-terminal-L-methionyl-L-threonyl-[protein] -> an N-terminal Nα-acetyl-L-methionyl-L-threonyl-[protein] + CoA + H+  (cytosol)
   Genes: FisN_14Hh259 and FisN_14Lh259

39. RXN-17872
   acetyl-CoA + an N-terminal L-methionyl-[transmembrane protein] -> an N-terminal Nα-acetyl-L-methionyl-[transmembrane protein] + CoA + H+  (cytosol)
   Genes: (FisN_18Lh150 and FisN_18Hh150) or (FisN_4Lh160 and FisN_4Hh160) or (FisN_11Lh300 and FisN_11Hh300)

40. ribosomal-protein-alanine N-acetyltransferase (RXN-18434)
   an N-terminal L-alanyl-[S5 protein of 30S ribosome] + acetyl-CoA -> an N-terminal N-acetyl-L-alanyl-[S5 protein of 30S ribosome] + CoA + H+  (cytosol)
   Genes: (FisN_28Lh006) or (FisN_28Hh006)

41. diamine N-acetyltransferase (RXN-19536)
   acetyl-CoA + propane-1,3-diamine -> N-(3-aminopropyl)acetamide + CoA + H+  (cytosol)
   Genes: FisN_1Hh420 and FisN_1Lh420

42. Acetyl-CoA:N-acetylneuraminate 9-O-acetyltransferase (RXN-7864)
   N-acetylneuraminate + acetyl-CoA -> N-acetyl-9-O-acetylneuraminate + CoA  (cytosol)
   Genes: (FisN_18Lh211 and FisN_18Hh211) or (FisN_5Hh379 and FisN_5Lh379) or (FisN_33Hh029 and FisN_33Lh029)

43. glutamate N-acetyltransferase / amino-acid N-acetyltransferase (RXN0-6948)
   L-methionine + acetyl-CoA -> N-acetyl-L-methionine + CoA + H+  (cytosol)
   Genes: (FisN_4Hh490 and FisN_4Lh490) or (FisN_9Lh189 and FisN_9Hh189) or (FisN_8Hh271 and FisN_8Lh094 and FisN_8Hh094 and FisN_8Lh271) or (FisN_5Hh324 and FisN_5Lh324) or (FisN_10Hh041 and FisN_10Lh041)

44. spermidine N8-acetyltransferase (RXN0-7165)
   acetyl-CoA + spermidine -> N8-acetylspermidine + H+ + CoA  (cytosol)
   Genes: FisN_1Hh420 and FisN_1Lh420

45. L-4-hydroxy-2-oxoglutarate aldolase (RXN-13990)
   (4S)-4-hydroxy-2-oxoglutarate <-> glyoxylate + pyruvate  (cytosol)
   Genes: FisN_16Hh153 and FisN_16Lh153

46. 2-Hydroxy-3-oxoadipate glyoxylate-lyase (carboxylating) (2-HYDROXY-3-OXOADIPATE-SYNTHASE-RXN)
   H+ + 2-oxoglutarate + glyoxylate -> 2-hydroxy-3-oxoadipate + CO2  (cytosol)
   Genes: FisN_4Lh100 and FisN_4Hh100

47. glycine:NAD+ oxidoreductase (deaminating) (GLYCINE-DEHYDROGENASE-RXN)
   glyoxylate + ammonium + NADH + H+ -> glycine + H2O + NAD+  (cytosol)
   Genes: FisN_7Lh243 and FisN_7Hh243

48. threonine aldolase (LTAA-RXN)
   L-allo-threonine <-> glycine + acetaldehyde  (cytosol)
   Genes: (FisN_8Lh085 and FisN_8Hh085) or (FisN_13Lh253 and FisN_13Hh253)

49. ethanolamine-phosphate phospho-lyase (ETHANOLAMINE-PHOSPHATE-PHOSPHO-LYASE-RXN)
   H2O + O-phosphoethanolamine <-> ammonium + phosphate + acetaldehyde  (cytosol)
   Genes: FisN_13Lh057 and FisN_13Hh057

50. late4-aminobutyrate--glyoxy transaminase (RXN-13328)
   4-aminobutanoate + glyoxylate <-> succinate semialdehyde + glycine  (cytosol)
   Genes: FisN_6Lh403 and FisN_3Hh267 and FisN_3Lh267 and FisN_6Hh403

51. glutathione synthase (RXN-20407)
   glycine + γ-L-glutamyl-D-alanine + ATP -> norophthalmate + ADP + phosphate + H+  (cytosol)
   Genes: (FisN_21Hu074) or (FisN_12Lh210 and FisN_12Hh210)

52. threonine aldolase (RXN0-6563)
   4-hydroxy-L-threonine <-> glycine + glycolaldehyde  (cytosol)
   Genes: (FisN_8Lh085 and FisN_8Hh085) or (FisN_13Lh253 and FisN_13Hh253)

53. glyoxylate/hydroxypyruvate reductase (GLYOXYLATE-REDUCTASE-NADP+-RXN)
   glyoxylate + NADPH + H+ -> glycolate + NADP+  (cytosol)
   Genes: (FisN_11Lh032 and FisN_11Hh032) or (FisN_16Hu002)

54. RXN-21998
   L-kynurenine + glyoxylate -> kynurenate + glycine + H2O + H+  (cytosol)
   Genes: (FisN_1Lh722 and FisN_1Hh722) or (FisN_34Lh035 and FisN_34Hh035)

55. RXN-21999
   3-hydroxy-L-kynurenine + glyoxylate -> xanthurenate + glycine + H2O  (cytosol)
   Genes: (FisN_34Lh035 and FisN_34Hh035) or (FisN_1Lh722 and FisN_1Hh722)

56. RXN-18432
   (R)-2-hydroxyglutarate + pyruvate <-> 2-oxoglutarate + (R)-lactate  (cytosol)
   Genes: FisN_14Hh192 and FisN_14Lh192

57. phytanoyl-CoA, 2-oxoglutarate:oxygen oxidoreductase (1.14.11.18-RXN)
   phytanoyl-CoA + 2-oxoglutarate + dioxygen -> 2-hydroxyphytanoyl-CoA + succinate + CO2  (cytosol)
   Genes: FisN_2Lh016 and FisN_2Hh016

58. 3-oxoacid CoA-transferase (3-OXOACID-COA-TRANSFERASE-RXN)
   succinyl-CoA + a 3-oxoacid <-> succinate + a 2,3,4-saturated 3-oxoacyl-CoA  (cytosol)
   Genes: FisN_2Lh543 and FisN_2Hh543

59. succinate dehydrogenase (ubiquinone) cytochrome b560 subunit (RXN-15378)
   caldariellaquinone + succinate -> caldariellaquinol + fumarate  (cytosol)
   Genes: (FisN_11Lh010 and FisN_11Hh010) or (FisN_18Lh084 and FisN_18Hh084) or (FisN_10Lh148 and FisN_10Hh148) or (FisN_15Hh182 and FisN_15Lh182) or (FisN_17Hh111 and FisN_17Lh111) or (FisN_24Hh229 and FisN_24Lh229)

60. succinate:NAD+ oxidoreductase (FUMARATE-REDUCTASE-NADH-RXN)
   fumarate + NADH + H+ -> succinate + NAD+  (cytosol)
   Genes: FisN_24Hh229 and FisN_24Lh229

61. mRNA N1-methyladenine demethylase (RXN-17810)
   an N1-methyladenine in mRNA + dioxygen + 2-oxoglutarate <-> an adenine in mRNA + succinate + CO2 + formaldehyde  (cytosol)
   Genes: FisN_2Hh597

62. cystathionine gamma-synthase (RXN-18602)
   O-succinyl-L-homoserine + methanethiol <-> L-methionine + succinate + H+  (cytosol)
   Genes: (FisN_16Hh257 and FisN_16Lh257) or (FisN_13Hh359 and FisN_13Lh359)

63. Aminotransferase (RXN-14685)
   L-tryptophan + 4-(methylsulfanyl)-2-oxobutanoate <-> (indol-3-yl)pyruvate + L-methionine  (cytosol)
   Genes: FisN_24Hh010 and FisN_24Lh010

64. L-methionine S-oxide reductase (H2O2) (RXN0-6721)
   L-methionine + hydrogen peroxide -> L-methionine S-oxide + H2O  (cytosol)

65. RXN0-7187
   L-methionine + hydrogen peroxide -> L-methionine-(S)-S-oxide + H2O  (cytosol)

66. MsrA (1.8.4.13-RXN)
   L-methionine-(S)-S-oxide + a reduced thioredoxin -> L-methionine + an oxidized thioredoxin + H2O  (cytosol)
   Genes: (FisN_3Lh147 and FisN_3Hh147) or (FisN_2Hh293 and FisN_2Lh293) or (FisN_23Hu122) or (FisN_3Lh532 and FisN_3Hh532)

67. RXN0-7188
   L-methionine + hydrogen peroxide -> L-methionine-(R)-S-oxide + H2O  (cytosol)

68. RXN-9944
   2 a reduced ferredoxin [iron-sulfur] cluster + an oxidized thioredoxin + 2 H+ -> 2 an oxidized ferredoxin [iron-sulfur] cluster + a reduced thioredoxin  (cytosol)
   Genes: FisN_6Hh066 and FisN_6Lh066

69. acyl-[acyl-carrier-protein] desaturase (RXN-17167)
   an oleoyl-[acp] + 2 a reduced ferredoxin [iron-sulfur] cluster + dioxygen + 2 H+ <-> a (4Z,9Z)-octadec-4,9-dienoyl-[acp] + 2 an oxidized ferredoxin [iron-sulfur] cluster + 2 H2O  (cytosol)
   Genes: FisN_6Lh376 and FisN_6Hh376

70. acyl-[acyl-carrier-protein] desaturase (RXN-17168)
   a palmitoleoyl-[acp] + 2 a reduced ferredoxin [iron-sulfur] cluster + dioxygen + 2 H+ <-> a (4Z,9Z)-hexadec-4,9-dienoyl-[acp] + 2 an oxidized ferredoxin [iron-sulfur] cluster + 2 H2O  (cytosol)
   Genes: FisN_6Lh376 and FisN_6Hh376

71. peroxiredoxin 6, 1-Cys peroxiredoxin (1.11.1.15-RXN)
   a reduced thioredoxin + an organic hydroperoxide -> an oxidized thioredoxin + H2O + an alcohol  (cytosol)
   Genes: (FisN_29Hh087 and FisN_29Lh087) or (FisN_2Hh592 and FisN_2Lh592) or (FisN_2Hh484 and FisN_2Lh484) or (FisN_2Lh251) or (FisN_2Hu252) or (FisN_2Hh251)

72. peptide-methionine (R)-S-oxide reductase (1.8.4.12-RXN)
   a protein-L-methionine-(R)-S-oxide + a reduced thioredoxin -> a [protein]-L-methionine + an oxidized thioredoxin + H2O  (cytosol)
   Genes: (FisN_9Hh208 and FisN_9Lh208) or (FisN_12Lu173) or (FisN_1Hh596 and FisN_1Lh596)

73. arsenite methyltransferase (2.1.1.137-RXN)
   arsenic triglutathione + H2O + 2 a reduced thioredoxin + 2 S-adenosyl-L-methionine -> dimethylarsinous acid + 2 S-adenosyl-L-homocysteine + 3 glutathione + 2 an oxidized thioredoxin + 2 H+  (cytosol)
   Genes: (FisN_4Hh207 and FisN_27Lu013 and FisN_4Lh207 and FisN_24Hu262) or (FisN_8Hh271 and FisN_8Lh094 and FisN_8Hh094 and FisN_8Lh271) or (FisN_4Hh207 and FisN_4Lh207)

74. type III protein arginine methyltransferase (RXN-16889)
   S-adenosyl-L-methionine + a [protein]-L-arginine <-> S-adenosyl-L-homocysteine + a [protein]-Nω-methyl-L-arginine + H+  (cytosol)
   Genes: (FisN_22Hh262 and FisN_22Lh262) or (FisN_23Lh121 and FisN_23Hh121) or (FisN_19Lh022 and FisN_19Hh022) or (FisN_15Hh202 and FisN_15Lh202) or (FisN_3Lh200 and FisN_3Hh200) or (FisN_16Lh136 and FisN_16Hh136) or (FisN_6Lh154 and FisN_6Hh154)

75. GSH-insulin transhydrogenase (PRODISULFREDUCT-RXN)
   2 glutathione + a protein with a disulfide bond -> glutathione disulfide + a protein with reduced L-cysteine residues  (cytosol)
   Genes: FisN_16Hh248 and FisN_16Lh248

76. RXN-15348
   S-sulfanylglutathione + glutathione <-> hydrogen sulfide + glutathione disulfide  (cytosol)

77. RXN-22286
   hydrosulfide + H+ <-> hydrogen sulfide  (cytosol)

78. cystathionine gamma-synthase (RXN-9384)
   O-succinyl-L-homoserine + hydrogen sulfide <-> L-homocysteine + H+ + succinate  (cytosol)
   Genes: (FisN_16Hh257 and FisN_16Lh257) or (FisN_13Hh359 and FisN_13Lh359)

79. homocysteine S-methyltransferase (HOMOCYSTEINE-S-METHYLTRANSFERASE-RXN)
   S-adenosyl-L-methionine + L-homocysteine -> L-methionine + S-adenosyl-L-homocysteine + H+  (cytosol)
   Genes: (FisN_19Lh197 and FisN_19Hh197) or (FisN_23Hh172 and FisN_23Lh172) or (FisN_24Lh194 and FisN_24Hh194)

80. succinate dehydrogenase (ubiquinone) cytochrome b560 subunit (RXN-21393)
   menaquinone-9 + succinate -> menaquinol-9 + fumarate  (cytosol)
   Genes: (FisN_18Lh084 and FisN_18Hh084) or (FisN_10Lh148 and FisN_10Hh148) or (FisN_11Lh010 and FisN_11Hh010) or (FisN_15Hh182 and FisN_15Lh182) or (FisN_17Hh111 and FisN_17Lh111) or (FisN_24Hh229 and FisN_24Lh229)

81. RXN-22643
   glutathione + fumarate -> S-(2-succinyl)-glutathione  (cytosol)

82. succinate dehydrogenase (ubiquinone) cytochrome b560 subunit (SUCCINATE-DEHYDROGENASE-UBIQUINONE6-RXN)
   ubiquinone-6 + succinate -> ubiquinol-6 + fumarate  (cytosol)
   Genes: (FisN_10Lh148 and FisN_10Hh148) or (FisN_11Lh010 and FisN_11Hh010) or (FisN_18Lh084 and FisN_18Hh084) or (FisN_17Hh111 and FisN_17Lh111) or (FisN_24Hh229 and FisN_24Lh229) or (FisN_15Hh182 and FisN_15Lh182)

83. DISULFOXRED-RXN
   a [disulfide-bond carrier protein] carrying a disulfide bond + a protein with reduced L-cysteine residues -> a [disulfide-bond carrier protein] with reduced L-cysteine residues + a protein with a disulfide bond  (cytosol)
   Genes: (FisN_4Lh056 and FisN_4Hh056) or (FisN_3Lu199) or (FisN_2Lu497) or (FisN_2Hh550 and FisN_2Lh550) or (FisN_6Hu406) or (FisN_10Lu348) or (FisN_4Lh439 and FisN_4Hh439) or (FisN_6Hu109) or (FisN_19Hh196 and FisN_19Lh196) or (FisN_1Lu324 and FisN_UnNu013) or (FisN_9Hh190 and FisN_9Lh190) or (FisN_3Hh030 and FisN_3Lh030) or (FisN_2Hh445 and FisN_2Lh445) or (FisN_1Hh031 and FisN_1Lh031 and FisN_1Lu035) or (FisN_10Hh309 and FisN_10Lh309) or (FisN_4Lh086 and FisN_4Hh086) or (FisN_8Hh064 and FisN_8Lh064) or (FisN_17Hh058 and FisN_17Lh058) or (FisN_4Hh471 and FisN_4Lh471) or (FisN_30Lu021) or (FisN_9Hh040 and FisN_9Lh040) or (FisN_27Hh064 and FisN_27Lh064) or (FisN_41Hh006 and FisN_41Lh006) or (FisN_5Lh435 and FisN_5Hh435)

84. NAD(P)H2:protein-disulfide oxidoreductase (1.6.4.4-RXN)
   a protein with a disulfide bond + NAD(P)H + H+ -> a protein with reduced L-cysteine residues + NAD(P)+  (cytosol)
   Genes: (FisN_16Lh249 and FisN_16Hh249) or (FisN_1Hh461 and FisN_1Lh461) or (FisN_3Lu199) or (FisN_2Lu497) or (FisN_30Lu021) or (FisN_5Lh435 and FisN_5Hh435) or (FisN_6Lh238 and FisN_6Hh238) or (FisN_3Lh599 and FisN_3Hh599) or (FisN_19Hh196 and FisN_19Lh196) or (FisN_3Lh183 and FisN_3Hh183) or (FisN_9Hh190 and FisN_9Lh190) or (FisN_17Hh146 and FisN_17Lh146) or (FisN_2Lh233 and FisN_2Lh322 and FisN_2Hh322 and FisN_2Hh233) or (FisN_9Hh040 and FisN_9Lh040) or (FisN_4Lh439 and FisN_4Hh439)

85. 3beta-hydroxy-4beta-methyl-5alpha-cholest-7-ene-4alpha- (1.1.1.170-RXN)
   3β-hydroxy-4β-methyl-5α-cholest-7-ene-4α-carboxylate + NAD(P)+ -> 4α-methyl-5α-cholest-7-en-3-one + CO2 + NAD(P)H  (cytosol)
   Genes: FisN_24Hh223 and FisN_24Lh223

86. aldehyde reductase (ALDEHYDE-REDUCTASE-RXN)
   a sugar alcohol + NAD(P)+ <-> an aldose + NAD(P)H + H+  (cytosol)
   Genes: (FisN_5Lh037) or (FisN_5Hh037)

87. D-Glyceraldehyde-3-phosphate:NAD+ oxidoreductase(phosphorylating) (GAPDHSYNEC-RXN)
   D-glyceraldehyde 3-phosphate + phosphate + NAD(P)+ <-> 3-phospho-D-glyceroyl phosphate + NAD(P)H + H+  (cytosol)
   Genes: (FisN_19Lh035 and FisN_19Hh035) or (FisN_8Lu366)

88. hexose-6-phosphate dehydrogenase (GLUCOSE-1-DEHYDROGENASE-RXN)
   D-glucopyranose + NAD(P)+ <-> D-glucono-1,5-lactone + NAD(P)H + H+  (cytosol)
   Genes: (FisN_13Hh107 and FisN_6Hh208 and FisN_13Lh107 and FisN_6Lh208) or (FisN_26Lu131)

89. D-glucose:acceptor oxidoreductase (RXN-11334)
   D-glucopyranose + an oxidized electron carrier <-> D-glucono-1,5-lactone + a reduced two electron carrier  (cytosol)
   Genes: FisN_13Hh107 and FisN_6Hh208 and FisN_13Lh107 and FisN_6Lh208

90. cholesterol 25-hydroxylase (1.14.99.38-RXN)
   cholesterol + a reduced two electron carrier + dioxygen -> 25-hydroxycholesterol + an oxidized electron carrier + H2O  (cytosol)
   Genes: FisN_3Hh313 and FisN_3Lh313

91. (25R)-3alpha,7alpha,12alpha-trihydroxy-5beta-cholestan-26-oyl-CoA:acceptor 24-oxidoreductase (24R-hydroxylating) (1.17.99.3-RXN)
   (25R)-3α,7α,12α-trihydroxy-5β-cholestanoyl-CoA + H2O + an oxidized electron carrier <-> (24R,25R)-3α,7α,12α,24-tetrahydroxy-5β-cholestanoyl CoA + a reduced two electron carrier  (cytosol)
   Genes: FisN_16Hh070 and FisN_16Lh070

92. all-trans-retinol 13,14-reductase (1.3.99.23-RXN)
   all-trans-retinol + a reduced two electron carrier -> all-trans-13,14-dihydroretinol + an oxidized electron carrier  (cytosol)
   Genes: (FisN_15Lh338 and FisN_15Hh338) or (FisN_21Lh285 and FisN_21Hh285) or (FisN_28Hh041 and FisN_28Lh041)

93. 2-hydroxyglutarate dehydrogenase (2-HYDROXYGLUTARATE-DEHYDROGENASE-RXN)
   (S)-2-hydroxyglutarate + an oxidized electron carrier <-> 2-oxoglutarate + a reduced two electron carrier  (cytosol)
   Genes: (FisN_14Hh192 and FisN_14Lh192) or (FisN_37Hh002 and FisN_37Lh002) or (FisN_2Hh123 and FisN_2Lh123)

94. aspartate beta-hydroxylase (PEPTIDE-ASPARTATE-BETA-DIOXYGENASE-RXN)
   a [protein]-L-aspartate + dioxygen + 2-oxoglutarate -> succinate + CO2 + a [protein]-3-hydroxy-L-aspartate  (cytosol)
   Genes: (FisN_14Lh137 and FisN_14Hh137) or (FisN_12Hh163 and FisN_12Lh163) or (FisN_24Lh175 and FisN_24Hh175) or (FisN_1Hh156 and FisN_1Lh156) or (FisN_3Lh489 and FisN_3Hh489) or (FisN_6Lh161 and FisN_6Hh161) or (FisN_16Lh239) or (FisN_16Hh239)

95. HIF hydroxylase (RXN-11321)
   a [hypoxia inducible factor (HIF) α subunit]-L-asparagine + 2-oxoglutarate + dioxygen -> a [hypoxia inducible factor (HIF) α subunit]-(3S)-hydroxy-L-asparagine + succinate + CO2  (cytosol)
   Genes: (FisN_16Lh239 and FisN_16Hh239 and FisN_19Lh288 and FisN_16Hu245 and FisN_19Hh288) or (FisN_25Lu201) or (FisN_12Lh234 and FisN_12Hh234) or (FisN_9Hh070 and FisN_9Hh069 and FisN_9Lh070 and FisN_9Lh069) or (FisN_15Lh010 and FisN_15Hh010)

96. alkylated DNA repair protein alkB homolog 1 (RXN-12353)
   a methylated nucleobase within DNA + dioxygen + 2-oxoglutarate -> a nucleobase within DNA + CO2 + formaldehyde + succinate  (cytosol)
   Genes: (FisN_4Hh404 and FisN_4Lh404) or (FisN_10Hh244 and FisN_10Lh244) or (FisN_27Hh034 and FisN_6Hu381 and FisN_27Lh034) or (FisN_11Hh011 and FisN_11Lh011) or (FisN_12Lh208 and FisN_12Hh208) or (FisN_1Hh233) or (FisN_1Lh233) or (FisN_12Hh018) or (FisN_12Lh018)

97. F-box and leucine-rich repeat protein 10/11 (RXN-13186)
   a [histone H3] N6,N6-dimethyl-L-lysine-36 + 2 2-oxoglutarate + 2 dioxygen -> a [histone H3]-L-lysine-36 + 2 succinate + 2 formaldehyde + 2 CO2  (cytosol)
   Genes: (FisN_2Hh293 and FisN_2Lh293) or (FisN_13Lh331 and FisN_13Hh331) or (FisN_19Lu037) or (FisN_16Lh239 and FisN_16Hh239 and FisN_19Lh288 and FisN_16Hu245 and FisN_19Hh288) or (FisN_6Hh270 and FisN_6Lh270) or (FisN_3Lh147 and FisN_3Hh147) or (FisN_22Hh049 and FisN_22Lh049) or (FisN_9Lh221 and FisN_9Hh221) or (FisN_19Lh032 and FisN_19Hh032) or (FisN_8Lh230 and FisN_8Hh230) or (FisN_3Lh490 and FisN_3Hh490) or (FisN_15Lh010 and FisN_15Hh010) or (FisN_25Lu201) or (FisN_9Hh070 and FisN_9Hh069 and FisN_9Lh070 and FisN_9Lh069)

98. histone-lysine N-methyltransferase SETD1 (RXN-20619)
   3 S-adenosyl-L-methionine + a [histone H3]-L-lysine-36 -> 3 S-adenosyl-L-homocysteine + a [histone H3] N6,N6,N6-trimethyl-L-lysine-36 + 3 H+  (cytosol)
   Genes: (FisN_1Hh435 and FisN_1Lh435) or (FisN_24Lh203 and FisN_24Hh203) or (FisN_7Lh002 and FisN_7Hh002) or (FisN_3Lh067 and FisN_3Hh067) or (FisN_10Lh082 and FisN_10Hh082) or (FisN_5Hh348 and FisN_5Lh348) or (FisN_38Hh019 and FisN_38Lh019) or (FisN_5Hh116 and FisN_5Lh116) or (FisN_4Lh261) or (FisN_10Lh200 and FisN_10Hh200) or (FisN_20Lh183 and FisN_20Hh183) or (FisN_1Lh271 and FisN_1Hh271) or (FisN_6Hh386 and FisN_6Lh386) or (FisN_12Hu180) or (FisN_11Hh177 and FisN_11Lh177) or (FisN_7Lh018 and FisN_7Hh018) or (FisN_4Hh560 and FisN_4Lh560) or (FisN_3Hh411 and FisN_3Lh411) or (FisN_2Hh517 and FisN_2Lh517) or (FisN_1Lh345 and FisN_1Hh345) or (FisN_28Lh100 and FisN_28Hh100) or (FisN_31Lh020 and FisN_31Hh020) or (FisN_2Hh375 and FisN_2Lh375) or (FisN_3Hh373 and FisN_3Lh373) or (FisN_17Lh217 and FisN_17Hh217) or (FisN_36Hh045 and FisN_36Lh045) or (FisN_5Hh316 and FisN_5Lh316) or (FisN_4Lh163 and FisN_4Hh163) or (FisN_13Hh213 and FisN_13Lh213) or (FisN_18Hh170 and FisN_18Lh170) or (FisN_4Hu380) or (FisN_4Hh261)

99. RXN-14538
   7-[(3S)-(3-amino-3-carboxypropyl)]-wyosine37 in tRNAPhe + 2-oxoglutarate + dioxygen -> 7-(2-hydroxy-3-amino-3-carboxypropyl)-wyosine37 in tRNAPhe + succinate + CO2  (cytosol)
   Genes: (FisN_1Lh568 and FisN_1Hh568) or (FisN_15Lh010 and FisN_15Hh010)

100. tRNA wybutosine-synthesizing protein 4 (RXN-14539)
   S-adenosyl-L-methionine + 7-(2-hydroxy-3-amino-3-carboxypropyl)-wyosine37 in tRNAPhe -> 7-[4-methoxy-(2-hydroxy-3-amino-3-carboxypropyl)]-wyosine37 in tRNAPhe + S-adenosyl-L-homocysteine  (cytosol)
   Genes: FisN_1Lh568 and FisN_1Hh568

101. tRNA wybutosine-synthesizing protein 4 (RXN-14540)
   S-adenosyl-L-methionine + 7-[4-methoxy-(2-hydroxy-3-amino-3-carboxypropyl)]-wyosine37 in tRNAPhe + CO2 -> 2-hydroxy-wybutosine37 in tRNAPhe + S-adenosyl-L-homocysteine + 2 H+  (cytosol)
   Genes: FisN_1Lh568 and FisN_1Hh568

102. (S)-alpha-hydroxyglutarate dehydrogenase (RXN-16701)
   (S)-2-hydroxyglutarate + NAD+ <-> 2-oxoglutarate + NADH + H+  (cytosol)
   Genes: (FisN_3Lh417 and FisN_3Hh417) or (FisN_1Lh543 and FisN_1Lh544 and FisN_1Hh544 and FisN_1Hh543) or (FisN_18Hh190 and FisN_18Lh190) or (FisN_18Hh190 and FisN_1Hh544 and FisN_18Lh190 and FisN_1Hh543 and FisN_1Lh543 and FisN_1Lh544)

103. RXN-18433
   (R)-2-hydroxyglutarate + oxaloacetate <-> 2-oxoglutarate + (R)-malate  (cytosol)
   Genes: FisN_14Hh192 and FisN_14Lh192

104. alkylated DNA repair protein alkB homolog 1 (RXN-18737)
   an N1-methyladenine in DNA + 2-oxoglutarate + dioxygen -> succinate + an adenine in DNA + CO2 + formaldehyde  (cytosol)
   Genes: (FisN_11Hh011 and FisN_11Lh011) or (FisN_4Hh404 and FisN_4Lh404) or (FisN_12Lh208 and FisN_12Hh208) or (FisN_10Hh244 and FisN_10Lh244) or (FisN_27Hh034 and FisN_6Hu381 and FisN_27Lh034) or (FisN_1Hh233) or (FisN_1Lh233) or (FisN_12Hh018) or (FisN_12Lh018)

105. putative N6-adenine-specific DNA methylase (2.1.1.72-RXN)
   S-adenosyl-L-methionine + an adenine in DNA -> an N6-methyladenine in DNA + H+ + S-adenosyl-L-homocysteine  (cytosol)
   Genes: (FisN_15Hh263 and FisN_15Lh263) or (FisN_9Lu240) or (FisN_15Hh081)

106. alkylated DNA repair protein alkB homolog 1 (RXN-18738)
   an N3-methylcytosine in DNA + 2-oxoglutarate + dioxygen -> a cytosine in DNA + CO2 + formaldehyde + succinate + H+  (cytosol)
   Genes: (FisN_4Hh404 and FisN_4Lh404) or (FisN_12Lh208 and FisN_12Hh208) or (FisN_10Hh244 and FisN_10Lh244) or (FisN_27Hh034 and FisN_6Hu381 and FisN_27Lh034) or (FisN_11Hh011 and FisN_11Lh011) or (FisN_1Hh233) or (FisN_1Lh233) or (FisN_12Hh018) or (FisN_12Lh018)

107. DNA (cytosine-5-)-methyltransferase (DNA-CYTOSINE-5--METHYLTRANSFERASE-RXN)
   S-adenosyl-L-methionine + a cytosine in DNA -> a 5-methylcytosine in DNA + S-adenosyl-L-homocysteine + H+  (cytosol)
   Genes: FisN_11Hh044 and FisN_11Lh044 and FisN_5Hu274 and FisN_UnNu110

108. single-stranded DNA(cytosine) aminohydrolase (RXN-22577)
   a cytosine in DNA + H2O -> a uracil in DNA + ammonia  (cytosol)

109. uracil-DNA glycosylase (RXN0-2584)
   a uracil in DNA + H2O -> a DNA containing an apurinic/apyrimidinic site + uracil  (cytosol)
   Genes: FisN_22Lh187 and FisN_39Lh002 and FisN_22Hh187 and FisN_39Hh002

110. deoxyribonuclease V (3.1.21.7-RXN)
   a DNA containing an apurinic/apyrimidinic site + H2O -> H+ + a 2'-deoxyribonucleoside 5'-monophosphate  (cytosol)
   Genes: (FisN_14Hh367) or (FisN_14Lh367)

111. N-glycosylase/DNA lyase (4.2.99.18-RXN)
   a DNA containing an apurinic/apyrimidinic site -> a DNA with 3'-terminal unsaturated sugar + a 5'-phospho-[DNA] + H+  (cytosol)
   Genes: (FisN_9Hh039 and FisN_9Lh039) or (FisN_21Hh135 and FisN_21Lh135) or (FisN_4Hu563) or (FisN_17Lh094 and FisN_17Hh094) or (FisN_22Lh136 and FisN_22Hh136) or (FisN_1Lh093 and FisN_1Hh093) or (FisN_10Hh244 and FisN_10Lh244) or (FisN_14Lh126 and FisN_14Hh126) or (FisN_27Lh104 and FisN_27Hh104)

112. DNA ligase 1 (DNA-LIGASE-ATP-RXN)
   a [DNA]-3'-hydroxyl + a 5'-phospho-[DNA] + ATP -> a deoxyribonucleic acid + AMP + diphosphate  (cytosol)
   Genes: (FisN_3Hu337) or (FisN_13Hh021 and FisN_13Lh021) or (FisN_12Lh124 and FisN_12Hh124) or (FisN_3Lh364 and FisN_3Hh364) or (FisN_12Lu009 and FisN_UnNu075) or (FisN_4Lh585 and FisN_4Hh585) or (FisN_25Hh062 and FisN_25Lh062) or (FisN_25Lh042 and FisN_25Hh042) or (FisN_12Hu193) or (FisN_10Hh115 and FisN_10Lh115)

113. 3.1.11.1-RXN
   a deoxyribonucleic acid + H2O -> a deoxyribonucleic acid + a 2'-deoxyribonucleoside 5'-monophosphate  (cytosol)
   Genes: (FisN_4Hh479 and FisN_4Lh479) or (FisN_22Lh168 and FisN_22Hh168) or (FisN_9Lh133 and FisN_9Hh133)

114. DNA polymerase I (DNA-DIRECTED-DNA-POLYMERASE-RXN)
   a deoxyribonucleic acid + a 2'-deoxyribonucleoside 5'-triphosphate -> diphosphate + a deoxyribonucleic acid  (cytosol)
   Genes: (FisN_18Hh229 and FisN_18Lh229) or (FisN_21Lh035 and FisN_21Hh035) or (FisN_21Lh128 and FisN_21Hh128) or (FisN_UnNu036 and FisN_UnNu066) or (FisN_12Lh232 and FisN_12Hh232) or (FisN_15Hu134) or (FisN_2Lh412 and FisN_2Hh412) or (FisN_12Lh124 and FisN_12Hh124) or (FisN_12Lh158 and FisN_12Hh158) or (FisN_13Hh185 and FisN_13Lh185) or (FisN_1Lh214 and FisN_1Hh214) or (FisN_12Hh330 and FisN_12Lh330) or (FisN_8Hh228 and FisN_8Lh228) or (FisN_11Lh195 and FisN_11Hh195 and FisN_22Lh245 and FisN_22Hh245) or (FisN_10Hh207 and FisN_10Lh207) or (FisN_10Hh293 and FisN_10Lh293) or (FisN_16Lh238 and FisN_16Hh238) or (FisN_3Lh159 and FisN_3Hh159) or (FisN_15Lu103) or (FisN_11Lh195 and FisN_11Hh195) or (FisN_1Lh367 and FisN_1Hh367) or (FisN_14Hh034 and FisN_14Lh034) or (FisN_6Hh106 and FisN_6Lh106) or (FisN_35Hh046 and FisN_35Lh046) or (FisN_13Hh150 and FisN_13Lh150) or (FisN_15Hh019 and FisN_15Lh019) or (FisN_21Hh274 and FisN_21Lh274) or (FisN_20Hh124 and FisN_20Lh124) or (FisN_20Lu282) or (FisN_3Lh586 and FisN_3Hh586) or (FisN_4Lh279 and FisN_4Hh279) or (FisN_4Lh571 and FisN_4Hh571) or (FisN_8Lh162 and FisN_8Hh162) or (FisN_22Lh245 and FisN_22Hh245) or (FisN_13Hh291) or (FisN_13Lh290) or (FisN_13Hh290) or (FisN_UnNu112) or (FisN_28Lu116) or (FisN_6Hh075) or (FisN_13Lh291) or (FisN_6Lh075) or (FisN_5Hu276)

115. telomerase reverse transcriptase (RNA-DIRECTED-DNA-POLYMERASE-RXN)
   a 2'-deoxyribonucleoside 5'-triphosphate + a deoxyribonucleic acid -> diphosphate + a deoxyribonucleic acid  (cytosol)
   Genes: (FisN_8Hh022 and FisN_8Lh022) or (FisN_13Hh338 and FisN_13Lh338) or (FisN_28Lu116)

116. DNA polymerase I (RXN-20927)
   a 2'-deoxyribonucleoside 5'-triphosphate + a deoxyribonucleic acid -> a deoxyribonucleic acid + 2 phosphate  (cytosol)
   Genes: (FisN_2Lh412 and FisN_2Hh412) or (FisN_15Hu134) or (FisN_21Lh128 and FisN_21Hh128) or (FisN_21Hh274 and FisN_21Lh274) or (FisN_8Hh228 and FisN_8Lh228) or (FisN_1Lh214 and FisN_1Hh214) or (FisN_15Lu103) or (FisN_13Hh150 and FisN_13Lh150) or (FisN_15Hh019 and FisN_15Lh019) or (FisN_35Hh046 and FisN_35Lh046) or (FisN_6Hh106 and FisN_6Lh106) or (FisN_12Lh124 and FisN_12Hh124) or (FisN_10Hh293 and FisN_10Lh293) or (FisN_1Lh367 and FisN_1Hh367) or (FisN_10Hh207 and FisN_10Lh207) or (FisN_UnNu036 and FisN_UnNu066) or (FisN_11Lh195 and FisN_11Hh195) or (FisN_12Lh158 and FisN_12Hh158) or (FisN_12Lh232 and FisN_12Hh232) or (FisN_16Lh238 and FisN_16Hh238) or (FisN_14Hh034 and FisN_14Lh034) or (FisN_18Hh229 and FisN_18Lh229) or (FisN_3Lh586 and FisN_3Hh586) or (FisN_3Lh159 and FisN_3Hh159) or (FisN_4Lh571 and FisN_4Hh571) or (FisN_8Lh162 and FisN_8Hh162) or (FisN_20Hh124 and FisN_20Lh124) or (FisN_21Lh035 and FisN_21Hh035) or (FisN_12Hh330 and FisN_12Lh330) or (FisN_22Lh245 and FisN_22Hh245) or (FisN_13Hh185 and FisN_13Lh185) or (FisN_11Lh195 and FisN_11Hh195 and FisN_22Lh245 and FisN_22Hh245) or (FisN_20Lu282) or (FisN_4Lh279 and FisN_4Hh279) or (FisN_13Hh291) or (FisN_13Lh290) or (FisN_13Hh290) or (FisN_UnNu112) or (FisN_28Lu116) or (FisN_6Hh075) or (FisN_6Lh075) or (FisN_13Lh291) or (FisN_5Hu276)

117. DNA polymerase eta (RXN0-4961)
   a deoxyribonucleic acid + H2O -> a 2'-deoxyribonucleoside 5'-monophosphate  (cytosol)
   Genes: (FisN_UnNu036 and FisN_UnNu066) or (FisN_2Lh412) or (FisN_21Hh035) or (FisN_4Lh571) or (FisN_12Lh158) or (FisN_12Hh158) or (FisN_21Lh035) or (FisN_4Hh571) or (FisN_6Lh106) or (FisN_3Lh159) or (FisN_2Hh412) or (FisN_12Lh124) or (FisN_3Hh159) or (FisN_6Hh106) or (FisN_12Hh124)